One subsystem of AGORA2 Rhodococcus rhodochrous ATCC 21198, a genome-scale metabolic model of Rhodococcus rhodochrous ATCC 21198, version 2.01: 14 reactions and 90 genes.

- 2-Hydroxybutyrate + NAD+ <=> 2-Oxobutanoate + H+ + NADH in the cytosol. 2-Hydroxybutyrate:NAD+ Oxidoreductase (EC 1.1.1.27), encoded by g.214743.CDS.1047 or g.214743.CDS.3640 or g.214743.CDS.1768.
- Acetoacetate + ATP + CoA => Acetoacetyl-CoA + AMP + Diphosphate in the cytosol. Acetoacetyl Coenzyme A:Acetate Coa-Transferase (EC 6.2.1.16), encoded by (g.214743.CDS.3146 or g.214743.CDS.4230 or g.214743.CDS.5414) or ((g.214743.CDS.4362 or g.214743.CDS.1910 or g.214743.CDS.2681 or g.214743.CDS.5927 or g.214743.CDS.5249 or g.214743.CDS.4965 or g.214743.CDS.364 or g.214743.CDS.1459 or g.214743.CDS.2848 or g.214743.CDS.5082 or g.214743.CDS.3061 or g.214743.CDS.2894 or g.214743.CDS.432 or g.214743.CDS.2576 or g.214743.CDS.4002 or g.214743.CDS.2651 or g.214743.CDS.914 or g.214743.CDS.1546 or g.214743.CDS.2430 or g.214743.CDS.494 or g.214743.CDS.637 or g.214743.CDS.4802 or g.214743.CDS.3360 or g.214743.CDS.5307 or g.214743.CDS.5721 or g.214743.CDS.3522 or g.214743.CDS.2062 or g.214743.CDS.859 or g.214743.CDS.4268 or g.214743.CDS.2203 or g.214743.CDS.1 or g.214743.CDS.3868 or g.214743.CDS.4931 or g.214743.CDS.5103 or g.214743.CDS.2907 or g.214743.CDS.3747 or g.214743.CDS.4404 or g.214743.CDS.1870 or g.214743.CDS.4061 or g.214743.CDS.2353 or g.214743.CDS.3874 or g.214743.CDS.4986 or g.214743.CDS.3625 or g.214743.CDS.5121 or g.214743.CDS.2388 or g.214743.CDS.4279 or g.214743.CDS.2925 or g.214743.CDS.4387 or g.214743.CDS.3995 or g.214743.CDS.2048 or g.214743.CDS.2818 or g.214743.CDS.1958 or g.214743.CDS.320 or g.214743.CDS.458 or g.214743.CDS.3317 or g.214743.CDS.4100 or g.214743.CDS.3794 or g.214743.CDS.28 or g.214743.CDS.4905 or g.214743.CDS.1313 or g.214743.CDS.4059 or g.214743.CDS.1926 or g.214743.CDS.1703 or g.214743.CDS.5327 or g.214743.CDS.755 or g.214743.CDS.2727 or g.214743.CDS.2811 or g.214743.CDS.405 or g.214743.CDS.734 or g.214743.CDS.1752 or g.214743.CDS.3146 or g.214743.CDS.2840 or g.214743.CDS.178 or g.214743.CDS.4127) and unknown gene).
- Succinyl-CoA <=> (R)-methylmalonyl-CoA(5-) in the cytosol. Methylmalonyl-CoA mutase (EC 5.4.99.2), encoded by g.214743.CDS.2739 or g.214743.CDS.2232.
- (R)-methylmalonyl-CoA(5-) <=> (S)-methylmalonyl-CoA(5-) in the cytosol. methylmalonyl-CoA epimerase (EC 5.1.99.1), encoded by g.214743.CDS.570.
- (S)-methylmalonyl-CoA(5-) + Pyruvate <=> Oxaloacetate + Propanoyl-CoA in the cytosol. S 2 Methyl 3 oxopropanoyl CoA pyruvate carboxyltransferase, encoded by g.214743.CDS.4183.
- Malonyl-CoA + Pyruvate <=> Acetyl-CoA + Oxaloacetate in the cytosol. Malonyl CoA pyruvate carboxytransferase, encoded by g.214743.CDS.4183.
- H2O + Oxaloacetate + Propanoyl-CoA => 2-methylcitrate(3-) + CoA + H+ in the cytosol. 2-Methylcitrate Synthase (EC 2.3.3.5), no gene assigned.
- 2-methylcitrate(3-) => (Z)-but-2-ene-1,2,3-tricarboxylate + H2O in the cytosol. 2-methylcitrate dehydratase (EC 4.2.1.79), no gene assigned.
- (Z)-but-2-ene-1,2,3-tricarboxylate + H2O => (2S,3R)-3-hydroxybutane-1,2,3-tricarboxylate in the cytosol. 2-methylisocitrate dehydratase (EC 4.2.1.99), no gene assigned.
- (2S,3R)-3-hydroxybutane-1,2,3-tricarboxylate <=> Pyruvate + Succinate in the cytosol. methylisocitrate lyase (EC 4.1.3.30), encoded by g.214743.CDS.2305.
- phosphate + Propanoyl-CoA => CoA + Propanoyl phosphate in the cytosol. Phosphate acetyltransferase (EC 2.3.1.8), encoded by g.214743.CDS.5950.
- ADP + Propanoyl phosphate <=> ATP + Propionate in the cytosol. Propionate kinase (EC 2.7.2.1), encoded by g.214743.CDS.5998.
- ATP + CoA + Propionate => ADP + phosphate + Propanoyl-CoA in the cytosol. Acetate Coenzyme A Ligase (ADP-Forming) (EC 6.2.1.13), encoded by (g.214743.CDS.882 or g.214743.CDS.1632 or g.214743.CDS.240) and unknown gene.
- CoA + 3-oxopropanoate + NADP+ <=> H+ + Malonyl-CoA + NADPH in the cytosol. 3-Oxopropanoate:NADP+ oxidoreductase (decarboxylating, CoA-acetylating), encoded by g.214743.CDS.4522.

Genes: g.214743.CDS.1047, g.214743.CDS.3640, g.214743.CDS.1768, g.214743.CDS.3146, g.214743.CDS.4230, g.214743.CDS.5414, g.214743.CDS.4362, g.214743.CDS.1910, g.214743.CDS.2681, g.214743.CDS.5927, g.214743.CDS.5249, g.214743.CDS.4965, g.214743.CDS.364, g.214743.CDS.1459, g.214743.CDS.2848, g.214743.CDS.5082, g.214743.CDS.3061, g.214743.CDS.2894, g.214743.CDS.432, g.214743.CDS.2576, g.214743.CDS.4002, g.214743.CDS.2651, g.214743.CDS.914, g.214743.CDS.1546, g.214743.CDS.2430, g.214743.CDS.494, g.214743.CDS.637, g.214743.CDS.4802, g.214743.CDS.3360, g.214743.CDS.5307, g.214743.CDS.5721, g.214743.CDS.3522, g.214743.CDS.2062, g.214743.CDS.859, g.214743.CDS.4268, g.214743.CDS.2203, g.214743.CDS.1, g.214743.CDS.3868, g.214743.CDS.4931, g.214743.CDS.5103, g.214743.CDS.2907, g.214743.CDS.3747, g.214743.CDS.4404, g.214743.CDS.1870, g.214743.CDS.4061, g.214743.CDS.2353, g.214743.CDS.3874, g.214743.CDS.4986, g.214743.CDS.3625, g.214743.CDS.5121, g.214743.CDS.2388, g.214743.CDS.4279, g.214743.CDS.2925, g.214743.CDS.4387, g.214743.CDS.3995, g.214743.CDS.2048, g.214743.CDS.2818, g.214743.CDS.1958, g.214743.CDS.320, g.214743.CDS.458, g.214743.CDS.3317, g.214743.CDS.4100, g.214743.CDS.3794, g.214743.CDS.28, g.214743.CDS.4905, g.214743.CDS.1313, g.214743.CDS.4059, g.214743.CDS.1926, g.214743.CDS.1703, g.214743.CDS.5327, g.214743.CDS.755, g.214743.CDS.2727, g.214743.CDS.2811, g.214743.CDS.405, g.214743.CDS.734, g.214743.CDS.1752, g.214743.CDS.2840, g.214743.CDS.178, g.214743.CDS.4127, g.214743.CDS.882, g.214743.CDS.1632, g.214743.CDS.240, g.214743.CDS.4183, g.214743.CDS.2305, g.214743.CDS.570, g.214743.CDS.2739, g.214743.CDS.2232, g.214743.CDS.4522, g.214743.CDS.5998, g.214743.CDS.5950

Subsystem: Propanoate metabolism